Multi-process regulation > Rop-GTPase regulatory system > ROP GTPase effector activities > GTPase effector (RIP)
Eucalyptus grandis, MapMan bin assignment (PLAZA 5.0)

Identifier: 27.4.5.1
Parent bin: Multi-process regulation > Rop-GTPase regulatory system > ROP GTPase effector activities

Genes assigned to this bin (7):
Eucgr.E02731, Eucgr.E02738, Eucgr.L01015, LOC104426538, LOC104430116, LOC104432839, LOC104450039
